S-adenosyl-L-methionine biosynthesis in Fonsecaea nubica

Class: Amino-acid biosynthesis. Proteins placed by automatic annotation (unreviewed entries).

Sub-pathway: S-adenosyl-L-methionine from L-methionine
Step 1 of 1: methionine adenosyltransferase (EC 2.5.1.6). Genes: AYO20_07423 (A0A178CWH3)
  L-methionine + ATP + H2O = S-adenosyl-L-methionine + phosphate + diphosphate [RHEA:21080]

Not placed at a step:
Other members. Genes: AYO20_02487 (A0A178DAA2)
